Cell cycle > interphase > DNA replication > preinitiation > CDT1 helicase auxiliary factor
Ostreococcus lucimarinus, MapMan bin assignment (Mercator4 X4, Ensembl Plants 39)

Identifier: 13.2.2.1.3
Parent bin: Cell cycle > interphase > DNA replication > preinitiation

Genes assigned to this bin (1):
- OSTLU_17260 (hypothetical protein)
